Glycerophospholipid metabolism - Allostella sp. ATCC 35155
KEGG pathway stel00564
Organism: Allostella sp. ATCC 35155 (Prokaryotes > Bacteria > Alphaproteobacteria > Allostella)
The steps and any description are KEGG's general ones. This genome's genes are matched to them by orthology.
Class: Metabolism > Lipid metabolism

## Phosphatidylcholine (PC) biosynthesis, PE => PC (module M00091, complete in this genome)
(1) Phosphatidylethanolamine => Phosphatidyl-N-methylethanolamine. S-Adenosyl-L-methionine + Phosphatidylethanolamine <=> S-Adenosyl-L-homocysteine + Phosphatidyl-N-methylethanolamine (R02056, EC 2.1.1.17). Catalysed by phosphatidylethanolamine/phosphatidyl-N-methylethanolamine N-methyltransferase: PmtA (STAQ_38070), STAQ_47630.
(2) Phosphatidyl-N-methylethanolamine => Phosphatidyl-N-dimethylethanolamine. S-Adenosyl-L-methionine + Phosphatidyl-N-methylethanolamine <=> S-Adenosyl-L-homocysteine + Phosphatidyl-N-dimethylethanolamine (R03424, EC 2.1.1.71). Catalysed by phosphatidylethanolamine/phosphatidyl-N-methylethanolamine N-methyltransferase: PmtA, STAQ_47630.
(3) Phosphatidyl-N-dimethylethanolamine => Phosphatidylcholine. S-Adenosyl-L-methionine + Phosphatidyl-N-dimethylethanolamine <=> S-Adenosyl-L-homocysteine + Phosphatidylcholine (R01320, EC 2.1.1.71). Catalysed by phosphatidylethanolamine/phosphatidyl-N-methylethanolamine N-methyltransferase: PmtA, STAQ_47630.

## Phosphatidylethanolamine (PE) biosynthesis, PA => PS => PE (module M00093, complete in this genome)
(1) Phosphatidate => CDP-diacylglycerol. CTP + Phosphatidate <=> Diphosphate + CDP-diacylglycerol (R01799, EC 2.7.7.41). Catalysed by phosphatidate cytidylyltransferase: STAQ_24130, cdsA (STAQ_46670).
(2) CDP-diacylglycerol => Phosphatidylserine. CDP-diacylglycerol + L-Serine <=> CMP + Phosphatidylserine (R01800, EC 2.7.8.8). Catalysed by CDP-diacylglycerol---serine O-phosphatidyltransferase: STAQ_05960.
(3) Phosphatidylserine => Phosphatidylethanolamine. Phosphatidylserine <=> Phosphatidylethanolamine + CO2 (R02055, EC 4.1.1.65). Catalysed by phosphatidylserine decarboxylase: psd (STAQ_05950).

## Further reactions
sn-Glycero-3-phosphocholine => sn-Glycerol 3-phosphate + Choline. sn-Glycero-3-phosphocholine + H2O <=> Choline + sn-Glycerol 3-phosphate (R01030, EC 3.1.4.46). Catalysed by glycerophosphoryl diester phosphodiesterase: glpQ (STAQ_02310), ugpQ (STAQ_03630), STAQ_20830.
sn-Glycerol 3-phosphate <=> Glycerone phosphate. sn-Glycerol 3-phosphate + NAD+ <=> Glycerone phosphate + NADH + H+ (R00842, EC 1.1.1.94). Catalysed by glycerol-3-phosphate dehydrogenase (NAD(P)+): gpsA (STAQ_10770).
1-Acyl-sn-glycerol 3-phosphate => Phosphatidate. Phosphatidate + CoA <=> 1-Acyl-sn-glycerol 3-phosphate + Acyl-CoA (R02241, EC 2.3.1.51). Catalysed by 1-acyl-sn-glycerol-3-phosphate acyltransferase: STAQ_44320.
3-(O-Geranylgeranyl)-sn-glycerol 1-phosphate => 2,3-Bis-(O-geranylgeranyl)-sn-glycerol 1-phosphate. Geranylgeranyl diphosphate + 3-(O-Geranylgeranyl)-sn-glycerol 1-phosphate <=> Diphosphate + 2,3-Bis-(O-geranylgeranyl)-sn-glycerol 1-phosphate (R04520, EC 2.5.1.42). Catalysed by geranylgeranylglycerol-phosphate geranylgeranyltransferase: STAQ_38700.
sn-Glycerol 3-phosphate <=> Glycerone phosphate. sn-Glycerol 3-phosphate + NADP+ <=> Glycerone phosphate + NADPH + H+ (R00844, EC 1.1.1.94). Catalysed by glycerol-3-phosphate dehydrogenase (NAD(P)+): gpsA.
sn-Glycerol 3-phosphate <=> Glycerone phosphate. sn-Glycerol 3-phosphate + FAD <=> Glycerone phosphate + FADH2 (R00848, EC 1.1.5.3). Catalysed by glycerol-3-phosphate dehydrogenase: STAQ_09690; glycerol-3-phosphate dehydrogenase subunit C: STAQ_03670.
sn-Glycerol 3-phosphate => 1-Acyl-sn-glycerol 3-phosphate. Acyl phosphate + sn-Glycerol 3-phosphate <=> 1-Acyl-sn-glycerol 3-phosphate + Orthophosphate (R12241, EC 2.3.1.275). Catalysed by acyl phosphate:glycerol-3-phosphate acyltransferase: plsY (STAQ_19660).
sn-Glycero-3-phosphoethanolamine => Ethanolamine + sn-Glycerol 3-phosphate. sn-Glycero-3-phosphoethanolamine + H2O <=> Ethanolamine + sn-Glycerol 3-phosphate (R01470, EC 3.1.4.46). Catalysed by glycerophosphoryl diester phosphodiesterase: glpQ, ugpQ, STAQ_20830.
CDP-diacylglycerol => Phosphatidylglycerophosphate. CDP-diacylglycerol + sn-Glycerol 3-phosphate <=> CMP + Phosphatidylglycerophosphate (R01801, EC 2.7.8.5). Catalysed by CDP-diacylglycerol---glycerol-3-phosphate 3-phosphatidyltransferase: STAQ_06080.
Phosphatidylglycerophosphate => Phosphatidylglycerol. Phosphatidylglycerophosphate + H2O <=> Phosphatidylglycerol + Orthophosphate (R02029, EC 3.1.3.27). Catalysed by phosphatidylglycerophosphatase A: STAQ_23670.
CDP-diacylglycerol + Phosphatidylglycerol => Cardiolipin. Phosphatidylglycerol + CDP-diacylglycerol <=> Cardiolipin + CMP (R02030, EC 2.7.8.41). Catalysed by cardiolipin synthase (CMP-forming): STAQ_06080, STAQ_17000.

## Compounds on the reference map, across all species
Acyl-CoA; L-Serine; Acetaldehyde; sn-Glycerol 3-phosphate; Glycerone phosphate; Choline; Phosphatidylcholine; Ethanolamine; CDP-diacylglycerol; CDP-choline; Phosphatidylglycerol; Ethanolamine phosphate; Phosphatidylethanolamine; Phosphatidate; CDP-glycerol; CDP-ethanolamine; Choline phosphate; sn-Glycerol 1-phosphate; 1,2-Diacyl-sn-glycerol; sn-Glycero-3-phosphocholine; 1-Acyl-sn-glycerol 3-phosphate; 1-Phosphatidyl-D-myo-inositol; N-Methylethanolamine phosphate; sn-Glycero-3-phosphoethanolamine; Phosphatidyl-N-methylethanolamine; Acetylcholine; Phosphatidylserine; Acylglycerone phosphate; 1-Acylglycerophosphoinositol; L-Serine-phosphoethanolamine; Phosphatidylglycerophosphate; 2-Acyl-sn-glycerol 3-phosphate; 1-Acyl-sn-glycero-3-phosphocholine; 2-Acyl-sn-glycero-3-phosphocholine; Phosphatidyl-N-dimethylethanolamine; 1-Acyl-sn-glycero-3-phosphoethanolamine; 3-(O-Geranylgeranyl)-sn-glycerol 1-phosphate; 2,3-Bis-(O-geranylgeranyl)-sn-glycerol 1-phosphate; 2-Acyl-sn-glycero-3-phosphoethanolamine; 2-Acyl-sn-glycero-3-phosphoserine; Aminoacyl-phosphatidylglycerol; Cardiolipin; Triethanolamine; Diethanolamine; Phosphodimethylethanolamine; CDP-2,3-bis-(O-geranylgeranyl)-sn-glycerol; 1-Acyl-sn-glycero-3-phosphoserine; 1-Acyl-sn-glycero-3-phosphoglycerol; Monolysocardiolipin; Diacylglycerylhomoserine; Diacylglyceryl-N,N,N-trimethylhomoserine; 2,3-Bis-(O-geranylgeranyl)-sn-glycero-1-phospho-L-serine; 2,3-Bis-(O-phytanyl)-sn-glycerol 1-phosphate; Heptaprenylglyceryl phosphate; Heptaprenylglycerol; Diacetylheptaprenylglycerol

## Modules complete in this genome
Phosphatidylcholine (PC) biosynthesis, PE => PC (M00091)
Phosphatidylethanolamine (PE) biosynthesis, PA => PS => PE (M00093)

## Related pathways
Glycolysis / Gluconeogenesis; Glycine, serine and threonine metabolism; Glycerolipid metabolism; Inositol phosphate metabolism; Pyruvate metabolism
